MapMan bin: cell wall > degradation > pectate lyases and polygalacturonases
Species: Physcomitrium patens
Database: MapMan bin assignment (MapMan 3, cosmoss V1.6)
Identifier: 10.6.3
Parent bin: cell wall > degradation

Genes assigned to this bin (36):
Pp1s104_31V6.1, Pp1s112_172V6.1, Pp1s116_9V6.1, Pp1s117_149V6.1, Pp1s15_23V6.1, Pp1s15_23V6.2, Pp1s16_66V6.1, Pp1s173_162V6.1, Pp1s17_289V6.1, Pp1s18_211V6.1, Pp1s18_221V6.1, Pp1s194_34V6.1, Pp1s204_70V6.1, Pp1s20_252V6.1, Pp1s20_252V6.2, Pp1s252_60V6.1, Pp1s26_27V6.1, Pp1s294_11V6.1, Pp1s298_14V6.1, Pp1s298_14V6.2, Pp1s355_16V6.1, Pp1s35_79V6.1, Pp1s374_47V6.1, Pp1s375_23V6.1, Pp1s37_38V6.1,
Pp1s37_38V6.2, Pp1s37_38V6.3, Pp1s37_38V6.4, Pp1s563_1V6.1, Pp1s563_1V6.2, Pp1s563_1V6.3, Pp1s56_133V6.1, Pp1s60_134V6.1, Pp1s60_185V6.1, Pp1s67_160V6.1, Pp1s84_82V6.1
